MapMan bin: Protein biosynthesis > organelle machinery > plastidial ribosome > small ribosomal subunit proteome > component psRPS20
Species: Aegilops tauschii
Database: MapMan bin assignment (PLAZA 5.0)
Identifier: 17.7.2.2.20
Parent bin: Protein biosynthesis > organelle machinery > plastidial ribosome > small ribosomal subunit proteome

Genes assigned to this bin (1):
- AET3Gv20645200
